Organism: Campylobacter jejuni. Proteins placed by automatic annotation (unreviewed entries).

Member: UDP-glucose 4-epimerase (EC 5.1.3.2). Genes: galE (O86149), galE (BFD99_05475, Q6TG25), Q7BPS6
  UDP-alpha-D-glucose = UDP-alpha-D-galactose [RHEA:22168]

Pathway: galactose metabolism (carbohydrate metabolism) in Campylobacter jejuni.
